EIF5A hypusination in Pseudomassariella vexata

Class: Protein modification. Proteins placed by automatic annotation (unreviewed entries).

Member: deoxyhypusine monooxygenase (EC 1.14.99.29). Genes: LIA1 (BCR38DRAFT_196118, A0A1Y2E218)
  [eIF5A protein]-deoxyhypusine + AH2 + O2 = [eIF5A protein]-hypusine + A + H2O [RHEA:14101]
